RBM48: predicted functional interactions
Reactome functional interaction network. Organism: Homo sapiens.

- RBM48 has a predicted functional interaction (classifier score) with WDR33 (0.88).